Coenzyme A biosynthesis in Cellulomonas denverensis

Class: Cofactor biosynthesis. Proteins placed by automatic annotation (unreviewed entries).

Sub-pathway: CoA from (R)-pantothenate
Step 1 of 5: pantothenate kinase (EC 2.7.1.33). Genes: coaA (HGA03_13170, A0A7X6QZY9)
  (R)-pantothenate + ATP = (R)-4'-phosphopantothenate + ADP + H(+) [RHEA:16373]
Step 3 of 5: phosphopantothenoylcysteine decarboxylase (EC 4.1.1.36); phosphopantothenate--cysteine ligase (CTP) (EC 6.3.2.5). Genes: coaBC (HGA03_04360, A0A7X6QY80)
  N-[(R)-4-phosphopantothenoyl]-L-cysteine + H(+) = (R)-4'-phosphopantetheine + CO2 [RHEA:16793]
  (R)-4'-phosphopantothenate + L-cysteine + CTP = N-[(R)-4-phosphopantothenoyl]-L-cysteine + CMP + diphosphate + H(+) [RHEA:19397]
Step 4 of 5: pantetheine-phosphate adenylyltransferase (EC 2.7.7.3). Genes: coaD (HGA03_16005, A0A7X6R0F0)
  (R)-4'-phosphopantetheine + ATP + H(+) = 3'-dephospho-CoA + diphosphate [RHEA:19801]
Step 5 of 5: dephospho-CoA kinase (EC 2.7.1.24). Genes: coaE (HGA03_05455, A0A7X6KU36)
  3'-dephospho-CoA + ATP = ADP + CoA + H(+) [RHEA:18245]
